Organism: Pseudonocardia bannensis. Proteins placed by automatic annotation (unreviewed entries).

Member: aconitate hydratase (EC 4.2.1.3). Genes: acnA (HF519_29180, A0A848DSQ4)
  citrate = D-threo-isocitrate [RHEA:10336]
Member: 3-isopropylmalate dehydratase (EC 4.2.1.33). Genes: leuC (HF519_25865, A0A848DQW6)
  (2R,3S)-3-isopropylmalate = (2S)-2-isopropylmalate [RHEA:32287]

Pathway: propanoate degradation (organic acid metabolism) in Pseudonocardia bannensis.
